A KEGG organism pathway
Organism: Halalkalibacterium halodurans (Prokaryotes > Bacteria > Bacilli > Halalkalibacterium)
The steps and any description are KEGG's general ones. This genome's genes are matched to them by orthology.

## Genes
  BH1240: single-strand DNA-specific exonuclease [K07462; EC 3.1.-.-]
  ssb (BH4049): single-strand DNA-binding protein (phage-related protein) [K03111]
  recF (BH0004): DNA repair and genetic recombination [K03629]
  BH1369: unknown conserved protein [K03584]
  recR (BH00036): DNA repair and genetic recombination [K06187]
  recA (BH2383): multifunctional protein involved in homologous recombination [K03553]
  polA (BH3153): DNA polymerase I [K02335; EC 2.7.7.7]
  ruvA (BH1224): holliday junction DNA helicase [K03550]
  ruvB (BH1225): holliday junction DNA helicase (DNA-binding protein) [K03551; EC 5.6.2.4]
  recG (BH2495): ATP-dependent DNA helicase [K03655; EC 5.6.2.4]
  BH1263: unknown conserved protein [K03581; EC 3.1.11.5]
  dnaE (BH3169): DNA polymerase III alpha subunit [K02337; EC 2.7.7.7]
  polC (BH2418): DNA polymerase III (alpha subunit) [K03763; EC 2.7.7.7]
  dnaN (BH0002): DNA polymerase III (beta subunit) [K02338; EC 2.7.7.7]
  dnaX (BH0034): DNA polymerase III gamma and tau subunits [K02343; EC 2.7.7.7]
  BH1337: unknown conserved protein [K02340; EC 2.7.7.7]
  holB (BH0044): DNA polymerase III delta' subunit [K02341; EC 2.7.7.7]
  BH3741: unknown [K02342; EC 2.7.7.7]
  BH3832: unknown [K02342; EC 2.7.7.7]
  priA (BH2509): primosomal replication factor Y [K04066; EC 5.6.2.4]

The pathway described above: Homologous recombination - Halalkalibacterium halodurans
KEGG pathway bha03440
Class: Genetic Information Processing > Replication and repair

Homologous recombination (HR) is essential for the accurate repair of DNA double-strand breaks (DSBs), potentially lethal lesions. HR takes place in the late S-G2 phase of the cell cycle and involves the generation of a single-stranded region of DNA, followed by strand invasion, formation of a Holliday junction, DNA synthesis using the intact strand as a template, branch migration and resolution. It is investigated that RecA/Rad51 family proteins play a central role. The breast cancer susceptibility protein Brca2 and the RecQ helicase BLM (Bloom syndrome mutated) are tumor suppressors that maintain genome integrity, at least in part, through HR.
